Staphylococcus simulans DRD-42
==============================

Carbohydrate-active enzymes of this genome, by CAZy family (locus or protein name [GenBank protein]).
Taxonomy ID: 1286
Lineage: cellular organisms; Bacteria; Bacillati; Bacillota; Bacilli; Caryophanales; Staphylococcaceae; Staphylococcus
Glycoside Hydrolases (GH) in 16 proteins; GlycosylTransferases (GT) in 20 proteins; Carbohydrate Esterases (CE) in 2 proteins; Carbohydrate-Binding Modules (CBM) in 5 proteins

GH1 (1): RCG31_10165 (LacG) [WMM03585.1]
GH2 (2): RCG31_02110 [WMM04390.1]; RCG31_01695 (UidA) [WMM04313.1]
GH13 (1): RCG31_03935 (TreC) [WMM04737.1]
GH32 (2): RCG31_08640 [WMM03288.1]; RCG31_00390 [WMM04071.1]
GH33 (1): RCG31_04330 [WMM04812.1]
GH35 (1): RCG31_05120 [WMM04957.1]
GH73 (4): RCG31_06680 [WMM02906.1]; RCG31_10225 [WMM03596.1]; RCG31_04675 [WMM04871.1]; RCG31_02905 [WMM04543.1]
GH170 (1): RCG31_01215 [WMM04219.1]
GHnc (2): RCG31_11005 [WMM03745.1]; RCG31_00655 [WMM04116.1]
GT2 (4): RCG31_01140 [WMM04204.1]; RCG31_01415 [WMM04258.1]; RCG31_12130 [WMM03958.1]; RCG31_04150 [WMM04777.1]
GT4 (6): RCG31_09345 [WMM03423.1]; RCG31_08055 (BshA) [WMM03174.1]; RCG31_01380 [WMM04252.1]; RCG31_01135 [WMM04203.1]; RCG31_01105 [WMM04197.1]; RCG31_02595 [WMM04482.1]
GT8 (1): RCG31_03425 [WMM04645.1]
GT26 (1): RCG31_12170 (TarA) [WMM03966.1]
GT28 (2): RCG31_08215 [WMM03205.1]; RCG31_10460 [WMM03641.1]
GT51 (3): RCG31_06870 [WMM02943.1]; RCG31_08095 [WMM03182.1]; RCG31_00025 (SgtB) [WMM04003.1]
GT119 (3): RCG31_09830 [WMM03518.1]; RCG31_02490 [WMM04461.1]; RCG31_00580 [WMM04101.1]
CE9 (2): RCG31_01540 (NagA) [WMM04283.1]; RCG31_05145 (NagA) [WMM04961.1]
CBM50 (2): RCG31_07955 [WMM03155.1]; RCG31_11520 [WMM03842.1]
CBM50+CBM50 (1): RCG31_12035 [WMM03939.1]
CBM50+CBM50+CBM50 (1): RCG31_03995 [WMM04748.1]
CBM50+GHnc (1): RCG31_00650 [WMM04115.1]